# Purine metabolism - Thermosipho sp. 1070
KEGG pathway ther00230
Organism: Thermosipho sp. 1070 (Prokaryotes > Bacteria > Thermotogota > Thermosipho)
Projected from a reference pathway through KEGG orthologs, so not all of it need apply to this organism.
Class: Metabolism > Nucleotide metabolism

Guanine ribonucleotide biosynthesis, IMP => GDP,GTP (module M00050, complete in this genome):
Step 1: IMP => Xanthosine 5'-phosphate. IMP + NAD+ + H2O <=> Xanthosine 5'-phosphate + NADH + H+ (R01130, EC 1.1.1.205). Catalysed by IMP dehydrogenase: Y592_08485.
Step 2: Xanthosine 5'-phosphate => GMP. ATP + Xanthosine 5'-phosphate + Ammonia <=> AMP + Diphosphate + GMP (R01230, EC 6.3.5.2). Catalysed by GMP synthase (glutamine-hydrolysing): guaA (Y592_04880). Alternatively: ATP + Xanthosine 5'-phosphate + L-Glutamine + H2O <=> AMP + Diphosphate + GMP + L-Glutamate (R01231, EC 6.3.5.2). Catalysed by GMP synthase (glutamine-hydrolysing): guaA.
Step 3: GMP <=> GDP. ATP + GMP <=> ADP + GDP (R00332, EC 2.7.4.8). Catalysed by guanylate kinase: Y592_01670.
Step 4: GDP <=> GTP. ATP + GDP <=> ADP + GTP (R00330, EC 2.7.4.6). Catalysed by nucleoside-diphosphate kinase: Y592_03315.

Adenine ribonucleotide biosynthesis, IMP => ADP,ATP (module M00049, complete in this genome):
Step 1: IMP => N6-(1,2-Dicarboxyethyl)-AMP. GTP + IMP + L-Aspartate <=> GDP + Orthophosphate + N6-(1,2-Dicarboxyethyl)-AMP (R01135, EC 6.3.4.4). Catalysed by adenylosuccinate synthase: Y592_02685.
Step 2: N6-(1,2-Dicarboxyethyl)-AMP => AMP. N6-(1,2-Dicarboxyethyl)-AMP <=> Fumarate + AMP (R01083, EC 4.3.2.2). Catalysed by adenylosuccinate lyase: Y592_07120.
Step 3: AMP <=> ADP. ATP + AMP <=> 2 ADP (R00127, EC 2.7.4.3). Catalysed by adenylate kinase: Y592_05700.
Step 4: ADP <=> ATP. ATP + NDP <=> ADP + Nucleoside triphosphate (R00331, EC 2.7.4.6). Catalysed by nucleoside-diphosphate kinase: Y592_03315.

De novo purine biosynthesis, PRPP + glutamine => IMP (module M00048, partly present):
Step 1: 5-Phospho-alpha-D-ribose 1-diphosphate + L-Glutamine => 5-Phosphoribosylamine. 5-Phosphoribosylamine + Diphosphate + L-Glutamate <=> L-Glutamine + 5-Phospho-alpha-D-ribose 1-diphosphate + H2O (R01072, EC 2.4.2.14). Catalysed by amidophosphoribosyltransferase: Y592_03355.
Step 2: 5-Phosphoribosylamine => 5'-Phosphoribosylglycinamide. ATP + 5-Phosphoribosylamine + Glycine <=> ADP + Orthophosphate + 5'-Phosphoribosylglycinamide (R04144, EC 6.3.4.13). Catalysed by phosphoribosylamine---glycine ligase: Y592_03340.
Step 3: 5'-Phosphoribosylglycinamide => 5'-Phosphoribosyl-N-formylglycinamide. 10-Formyltetrahydrofolate + 5'-Phosphoribosylglycinamide <=> Tetrahydrofolate + 5'-Phosphoribosyl-N-formylglycinamide (R04325, EC 2.1.2.2). Catalysed by phosphoribosylglycinamide formyltransferase 1: Y592_03350.
Step 4: 5'-Phosphoribosyl-N-formylglycinamide => 2-(Formamido)-N1-(5'-phosphoribosyl)acetamidine. ATP + 5'-Phosphoribosyl-N-formylglycinamide + L-Glutamine + H2O <=> ADP + Orthophosphate + 2-(Formamido)-N1-(5'-phosphoribosyl)acetamidine + L-Glutamate (R04463, EC 6.3.5.3). Catalysed by phosphoribosylformylglycinamidine synthase subunit PurS: Y592_07075; phosphoribosylformylglycinamidine synthase subunit PurQ / glutaminase: Y592_07080; phosphoribosylformylglycinamidine synthase subunit PurL: Y592_07085.
Step 5: 2-(Formamido)-N1-(5'-phosphoribosyl)acetamidine => Aminoimidazole ribotide. ATP + 2-(Formamido)-N1-(5'-phosphoribosyl)acetamidine <=> ADP + Orthophosphate + Aminoimidazole ribotide (R04208, EC 6.3.3.1). Catalysed by phosphoribosylformylglycinamidine cyclo-ligase: Y592_03335.
Step 6: Aminoimidazole ribotide => 5-Carboxyamino-1-(5-phospho-D-ribosyl)imidazole. Reaction R07404. No gene is listed for this step.
Step 7: 5-Carboxyamino-1-(5-phospho-D-ribosyl)imidazole <=> 1-(5-Phospho-D-ribosyl)-5-amino-4-imidazolecarboxylate (R07405, EC 5.4.99.18). Catalysed by 5-(carboxyamino)imidazole ribonucleotide mutase: Y592_07065.
Step 8: 1-(5-Phospho-D-ribosyl)-5-amino-4-imidazolecarboxylate <=> 1-(5'-Phosphoribosyl)-5-amino-4-(N-succinocarboxamide)-imidazole. ATP + 1-(5-Phospho-D-ribosyl)-5-amino-4-imidazolecarboxylate + L-Aspartate <=> ADP + Orthophosphate + 1-(5'-Phosphoribosyl)-5-amino-4-(N-succinocarboxamide)-imidazole (R04591, EC 6.3.2.6). Catalysed by phosphoribosylaminoimidazole-succinocarboxamide synthase: Y592_07070.
Step 9: 1-(5'-Phosphoribosyl)-5-amino-4-(N-succinocarboxamide)-imidazole <=> 1-(5'-Phosphoribosyl)-5-amino-4-imidazolecarboxamide. 1-(5'-Phosphoribosyl)-5-amino-4-(N-succinocarboxamide)-imidazole <=> Fumarate + 1-(5'-Phosphoribosyl)-5-amino-4-imidazolecarboxamide (R04559, EC 4.3.2.2). Catalysed by adenylosuccinate lyase: Y592_07120.
Step 10: 1-(5'-Phosphoribosyl)-5-amino-4-imidazolecarboxamide => 1-(5'-Phosphoribosyl)-5-formamido-4-imidazolecarboxamide. 10-Formyltetrahydrofolate + 1-(5'-Phosphoribosyl)-5-amino-4-imidazolecarboxamide <=> Tetrahydrofolate + 1-(5'-Phosphoribosyl)-5-formamido-4-imidazolecarboxamide (R04560, EC 2.1.2.3). Catalysed by phosphoribosylaminoimidazolecarboxamide formyltransferase / IMP cyclohydrolase: Y592_03345.
Step 11: 1-(5'-Phosphoribosyl)-5-formamido-4-imidazolecarboxamide <=> IMP. IMP + H2O <=> 1-(5'-Phosphoribosyl)-5-formamido-4-imidazolecarboxamide (R01127, EC 3.5.4.10). Catalysed by phosphoribosylaminoimidazolecarboxamide formyltransferase / IMP cyclohydrolase: Y592_03345.

Deoxyribonucleotide biosynthesis, ADP/GDP/CDP/UDP => dATP/dGTP/dCTP/dUTP (module M00053, partly present):
Step 1: ADP => dADP. dADP + Thioredoxin disulfide + H2O <=> Thioredoxin + ADP (R02017, EC 1.17.4.1). Catalysed by ribonucleoside-diphosphate reductase alpha chain: Y592_03630.
Step 2: dADP <=> dATP. ATP + dADP <=> ADP + dATP (R01137, EC 2.7.4.6). Catalysed by nucleoside-diphosphate kinase: Y592_03315.
Step 3: New starting compound: GDP => dGDP. dGDP + Thioredoxin disulfide + H2O <=> GDP + Thioredoxin (R02019, EC 1.17.4.1). Catalysed by ribonucleoside-diphosphate reductase alpha chain: Y592_03630.
Step 4: dGDP <=> dGTP. ATP + dGDP <=> ADP + dGTP (R01857, EC 2.7.4.6). Catalysed by nucleoside-diphosphate kinase: Y592_03315.
Step 5: New starting compound: CDP => dCDP. dCDP + Thioredoxin disulfide + H2O <=> Thioredoxin + CDP (R02024, EC 1.17.4.1). Catalysed by ribonucleoside-diphosphate reductase alpha chain: Y592_03630.
Step 6: dCDP => dCTP. ATP + dCDP <=> ADP + dCTP (R02326, EC 2.7.4.6). Catalysed by nucleoside-diphosphate kinase: Y592_03315.
Step 7: New starting compound: UDP => dUDP. dUDP + Thioredoxin disulfide + H2O <=> Thioredoxin + UDP (R02018, EC 1.17.4.1). Catalysed by ribonucleoside-diphosphate reductase alpha chain: Y592_03630.
Step 8: dUDP => dUTP. ATP + dUDP <=> ADP + dUTP (R02331, EC 2.7.4.6). Catalysed by nucleoside-diphosphate kinase: Y592_03315.

Adenine ribonucleotide degradation, AMP => Urate (module M00958, partly present):
Step 1: AMP => IMP. Reaction R00181. No gene is listed for this step.
Step 2: IMP => Inosine. IMP + H2O <=> Inosine + Orthophosphate (R01126, EC 3.1.3.5). Catalysed by 5'/3'-nucleotidase: Y592_04430; 5'-nucleotidase / UDP-sugar diphosphatase: Y592_01815.
Step 3: From the substrate of step 1: AMP => Adenosine. AMP + H2O <=> Adenosine + Orthophosphate (R00183, EC 3.1.3.5). Catalysed by 5'/3'-nucleotidase: Y592_04430; 5'-nucleotidase / UDP-sugar diphosphatase: Y592_01815.
Step 4: Adenosine => Inosine. Adenosine + H2O <=> Inosine + Ammonia (R01560, EC 3.5.4.4). Catalysed by purine-nucleoside/S-methyl-5'-thioadenosine phosphorylase / adenosine deaminase: Y592_09015.
Step 5: Inosine <=> Hypoxanthine. Inosine + Orthophosphate <=> Hypoxanthine + alpha-D-Ribose 1-phosphate (R01863, EC 2.4.2.1). Catalysed by purine-nucleoside phosphorylase: Y592_08240, Y592_04510; purine-nucleoside/S-methyl-5'-thioadenosine phosphorylase / adenosine deaminase: Y592_09015.
Step 6: Hypoxanthine => Xanthine. Reaction R01768 or R01769. No gene is listed for this step.
Step 7: Xanthine => Urate. Reaction R02103 or R02107. No gene is listed for this step.

Guanine ribonucleotide degradation, GMP => Urate (module M00959, partly present):
Step 1: GMP => Guanosine. GMP + H2O <=> Guanosine + Orthophosphate (R01227, EC 3.1.3.5). Catalysed by 5'/3'-nucleotidase: Y592_04430; 5'-nucleotidase / UDP-sugar diphosphatase: Y592_01815.
Step 2: Guanosine <=> Guanine. Guanosine + Orthophosphate <=> Guanine + alpha-D-Ribose 1-phosphate (R02147, EC 2.4.2.1). Catalysed by purine-nucleoside phosphorylase: Y592_08240, Y592_04510; purine-nucleoside/S-methyl-5'-thioadenosine phosphorylase / adenosine deaminase: Y592_09015.
Step 3: Guanine => Xanthine. Reaction R01676. No gene is listed for this step.
Step 4: Xanthine => Urate. Reaction R02103 or R02107. No gene is listed for this step.

Further reactions:
D-Ribose 5-phosphate => 5-Phospho-alpha-D-ribose 1-diphosphate. ATP + D-Ribose 5-phosphate <=> AMP + 5-Phospho-alpha-D-ribose 1-diphosphate (R01049, EC 2.7.6.1). Catalysed by ribose-phosphate pyrophosphokinase: Y592_01965.
1-(5'-Phosphoribosyl)-5-amino-4-imidazolecarboxamide <=> 5-Amino-4-imidazolecarboxyamide. 1-(5'-Phosphoribosyl)-5-amino-4-imidazolecarboxamide + Diphosphate <=> 5-Amino-4-imidazolecarboxyamide + 5-Phospho-alpha-D-ribose 1-diphosphate (R04378, EC 2.4.2.7). Catalysed by adenine phosphoribosyltransferase: Y592_00770.
Adenine => Hypoxanthine. Adenine + H2O <=> Hypoxanthine + Ammonia (R01244, EC 3.5.4.2). Catalysed by adenine deaminase: Y592_00090.
Hypoxanthine => IMP. IMP + Diphosphate <=> Hypoxanthine + 5-Phospho-alpha-D-ribose 1-diphosphate (R01132, EC 2.4.2.8). Catalysed by hypoxanthine phosphoribosyltransferase: Y592_08410.
Adenine <=> Deoxyadenosine. Deoxyadenosine + Orthophosphate <=> Adenine + 2-Deoxy-D-ribose 1-phosphate (R02557, EC 2.4.2.1). Catalysed by purine-nucleoside phosphorylase: Y592_08240, Y592_04510.
dAMP <=> dADP. ATP + dAMP <=> ADP + dADP (R01547, EC 2.7.4.3). Catalysed by adenylate kinase: Y592_05700.
dAMP <=> Deoxyadenosine. dAMP + H2O <=> Deoxyadenosine + Orthophosphate (R02088, EC 3.1.3.5). Catalysed by 5'/3'-nucleotidase: Y592_04430; 5'-nucleotidase / UDP-sugar diphosphatase: Y592_01815.
Deoxyinosine <=> Hypoxanthine. Deoxyinosine + Orthophosphate <=> Hypoxanthine + 2-Deoxy-D-ribose 1-phosphate (R02748, EC 2.4.2.1). Catalysed by purine-nucleoside phosphorylase: Y592_08240, Y592_04510.
AMP <=> Adenine. AMP + Diphosphate <=> Adenine + 5-Phospho-alpha-D-ribose 1-diphosphate (R00190, EC 2.4.2.7). Catalysed by adenine phosphoribosyltransferase: Y592_00770.
Adenosine <=> Adenine. Adenosine + Orthophosphate <=> Adenine + alpha-D-Ribose 1-phosphate (R01561, EC 2.4.2.1). Catalysed by purine-nucleoside phosphorylase: Y592_08240, Y592_04510; purine-nucleoside/S-methyl-5'-thioadenosine phosphorylase / adenosine deaminase: Y592_09015.
Xanthine => Xanthosine 5'-phosphate. Xanthosine 5'-phosphate + Diphosphate <=> Xanthine + 5-Phospho-alpha-D-ribose 1-diphosphate (R02142, EC 2.4.2.8). Catalysed by hypoxanthine phosphoribosyltransferase: Y592_08410.
Xanthosine 5'-phosphate => Xanthosine. Xanthosine 5'-phosphate + H2O <=> Xanthosine + Orthophosphate (R02719, EC 3.1.3.5). Catalysed by 5'/3'-nucleotidase: Y592_04430; 5'-nucleotidase / UDP-sugar diphosphatase: Y592_01815.
Xanthosine <=> Xanthine. Xanthosine + Orthophosphate <=> Xanthine + alpha-D-Ribose 1-phosphate (R02297, EC 2.4.2.1). Catalysed by purine-nucleoside phosphorylase: Y592_08240, Y592_04510.
Carbamoyl phosphate => HCO3- + Ammonia. ATP + Ammonia + HCO3- <=> ADP + Carbamoyl phosphate + H2O (R00150, EC 2.7.2.2). Catalysed by carbamate kinase: Y592_01180.
ATP => AMP. ATP + H2O <=> AMP + Diphosphate (R00087, EC 3.6.1.9). Catalysed by nucleoside triphosphate diphosphatase: mazG (Y592_08200).
ATP => 3',5'-Cyclic AMP. ATP <=> 3',5'-Cyclic AMP + Diphosphate (R00089, EC 4.6.1.1). Catalysed by adenylate cyclase: Y592_02760.
ATP => dATP. ATP + Formate <=> dATP + CO2 + H2O (R11634, EC 1.1.98.6). Catalysed by ribonucleoside-triphosphate reductase (formate): Y592_03620.
Guanine => GMP. GMP + Diphosphate <=> Guanine + 5-Phospho-alpha-D-ribose 1-diphosphate (R01229, EC 2.4.2.8). Catalysed by hypoxanthine phosphoribosyltransferase: Y592_08410.
dGTP => dGMP. dGTP + H2O <=> dGMP + Diphosphate (R01855, EC 3.6.1.-). Catalysed by XTP/dITP diphosphohydrolase: Y592_02060.
dGMP <=> Deoxyguanosine. dGMP + H2O <=> Deoxyguanosine + Orthophosphate (R01968, EC 3.1.3.5). Catalysed by 5'/3'-nucleotidase: Y592_04430; 5'-nucleotidase / UDP-sugar diphosphatase: Y592_01815.
dGMP <=> dGDP. ATP + dGMP <=> ADP + dGDP (R02090, EC 2.7.4.8). Catalysed by guanylate kinase: Y592_01670.
N6-Succino-2-amino-2'-deoxyadenylate => dZMP. N6-Succino-2-amino-2'-deoxyadenylate <=> dZMP + Fumarate (R12851, EC 4.3.2.2). Catalysed by adenylosuccinate lyase: Y592_07120.
dZMP => dZDP. dZMP + ATP <=> dZDP + ADP (R12852, EC 2.7.4.8). Catalysed by guanylate kinase: Y592_01670.
dZDP => dZTP. dZDP + ATP <=> dZTP + ADP (R12853, EC 2.7.4.6). Catalysed by nucleoside-diphosphate kinase: Y592_03315.
Deoxyguanosine <=> Guanine. Deoxyguanosine + Orthophosphate <=> Guanine + 2-Deoxy-D-ribose 1-phosphate (R01969, EC 2.4.2.1). Catalysed by purine-nucleoside phosphorylase: Y592_08240, Y592_04510.
GTP => GMP. GTP + H2O <=> GMP + Diphosphate (R00426, EC 3.6.1.9). Catalysed by nucleoside triphosphate diphosphatase: mazG.
GTP => Guanosine 3'-diphosphate 5'-triphosphate. ATP + GTP <=> AMP + Guanosine 3'-diphosphate 5'-triphosphate (R00429, EC 2.7.6.5). Catalysed by GTP diphosphokinase / guanosine-3',5'-bis(diphosphate) 3'-diphosphatase: Y592_07435.
Guanosine 3',5'-bis(diphosphate) <=> GDP. Guanosine 3',5'-bis(diphosphate) + H2O <=> GDP + Diphosphate (R00336, EC 3.1.7.2). Catalysed by GTP diphosphokinase / guanosine-3',5'-bis(diphosphate) 3'-diphosphatase: Y592_07435.
GTP => 3',5'-Cyclic GMP. GTP <=> 3',5'-Cyclic GMP + Diphosphate (R00434, EC 4.6.1.1). Catalysed by adenylate cyclase: Y592_02760.
GTP => dGTP. GTP + Formate <=> dGTP + CO2 + H2O (R11633, EC 1.1.98.6). Catalysed by ribonucleoside-triphosphate reductase (formate): Y592_03620.
IDP <=> ITP. ATP + IDP <=> ADP + ITP (R00722, EC 2.7.4.6). Catalysed by nucleoside-diphosphate kinase: Y592_03315.
ITP => IMP. ITP + H2O <=> IMP + Diphosphate (R00720, EC 3.6.1.66). Catalysed by XTP/dITP diphosphohydrolase: Y592_02060; nucleoside triphosphate diphosphatase: mazG.
ADP-ribose => D-Ribose 5-phosphate. ADP-ribose + H2O <=> AMP + D-Ribose 5-phosphate (R01054, EC 3.6.1.13, 3.6.1.-). Catalysed by ADP-ribose diphosphatase: Y592_06325.
alpha-D-Ribose 1-phosphate <=> D-Ribose 5-phosphate (R01057, EC 5.4.2.2). Catalysed by phosphoglucomutase: Y592_04710.
XTP => Xanthosine 5'-phosphate. XTP + H2O <=> Xanthosine 5'-phosphate + Diphosphate (R02720, EC 3.6.1.66). Catalysed by XTP/dITP diphosphohydrolase: Y592_02060.
dIDP <=> dITP. ATP + dIDP <=> ADP + dITP (R03530, EC 2.7.4.6). Catalysed by nucleoside-diphosphate kinase: Y592_03315.
dITP => 2'-Deoxyinosine 5'-phosphate. dITP + H2O <=> 2'-Deoxyinosine 5'-phosphate + Diphosphate (R03531, EC 3.6.1.66). Catalysed by XTP/dITP diphosphohydrolase: Y592_02060.
2',3'-Cyclic AMP => 3'-AMP. 2',3'-Cyclic AMP + H2O <=> 3'-AMP (R03537, EC 3.1.4.16). Catalysed by 2',3'-cyclic-nucleotide 2'-phosphodiesterase / 3'-nucleotidase: Y592_06915.
3'-AMP => Adenosine. 3'-AMP + H2O <=> Adenosine + Orthophosphate (R01562, EC 3.1.3.6). Catalysed by 2',3'-cyclic-nucleotide 2'-phosphodiesterase / 3'-nucleotidase: Y592_06915; 5'/3'-nucleotidase: Y592_04430.
2',3'-Cyclic GMP => Guanosine 3'-phosphate. 2',3'-Cyclic GMP + H2O <=> Guanosine 3'-phosphate (R05135, EC 3.1.4.16). Catalysed by 2',3'-cyclic-nucleotide 2'-phosphodiesterase / 3'-nucleotidase: Y592_06915.
Guanosine 3'-phosphate => Guanosine. Guanosine 3'-phosphate + H2O <=> Guanosine + Orthophosphate (R02148, EC 3.1.3.6). Catalysed by 2',3'-cyclic-nucleotide 2'-phosphodiesterase / 3'-nucleotidase: Y592_06915; 5'/3'-nucleotidase: Y592_04430.

Modules complete in this genome:
Adenine ribonucleotide biosynthesis, IMP => ADP,ATP (M00049)
Guanine ribonucleotide biosynthesis, IMP => GDP,GTP (M00050)
PRPP biosynthesis, ribose-5P => PRPP (M00005)
